# Ubiquinone and other terpenoid-quinone biosynthesis - Frondihabitans sp. PAMC 28766
KEGG pathway frp00130
Organism: Frondihabitans sp. PAMC 28766 (Prokaryotes > Bacteria > Actinomycetota > Frondihabitans)
Genes are placed on KEGG's reference pathway by orthology. The organism may not use every step.
Class: Metabolism > Metabolism of cofactors and vitamins

Ubiquinone (UQ), also called coenzyme Q, and plastoquinone (PQ) are electron carriers in oxidative phosphorylation and photosynthesis, respectively. The quinoid nucleus of ubiquinone is derived from the shikimate pathway; 4-hydroxybenzoate is directly formed from chorismate in bacteria, while it can be formed from either chorismate or tyrosine in yeast. The following biosynthesis of terpenoid moiety involves reactions of prenylation, decarboxylation, and three hydroxylations alternating with three methylations. The order of these reactions are somewhat different between bacteria and yeast. Phylloquinone (vitamin K1), menaquinone (vitamin K2), and tocopherol (vitamin E) are fat-soluble vitamins. Phylloquinone is a compound present in all photosynthetic plants serving as a cofactor for photosystem I-mediated electron transport. Menaquinone is an obligatory component of the electron-transfer pathway in bacteria.

Reactions:
- Isochorismate => 2-Succinyl-5-enolpyruvyl-6-hydroxy-3-cyclohexene-1-carboxylate. Isochorismate + 2-Oxoglutarate <=> 2-Succinyl-5-enolpyruvyl-6-hydroxy-3-cyclohexene-1-carboxylate + CO2 (R08165, EC 2.2.1.9). Catalysed by 2-succinyl-5-enolpyruvyl-6-hydroxy-3-cyclohexene-1-carboxylate synthase: AX769_19180.
- (1R,6R)-6-Hydroxy-2-succinylcyclohexa-2,4-diene-1-carboxylate => 2-Succinylbenzoate. 2-Succinylbenzoate + H2O <=> (1R,6R)-6-Hydroxy-2-succinylcyclohexa-2,4-diene-1-carboxylate (R04031, EC 4.2.1.113). Catalysed by o-succinylbenzoate synthase: AX769_19210.
- 2-Succinylbenzoate => 2-Succinylbenzoyl-CoA. ATP + 2-Succinylbenzoate + CoA <=> AMP + Diphosphate + 2-Succinylbenzoyl-CoA (R04030, EC 6.2.1.26). Catalysed by o-succinylbenzoate---CoA ligase: AX769_19200.
- 2-Methoxy-6-all-trans-polyprenyl-1,4-benzoquinol => 5-Methoxy-2-methyl-3-(all-trans-polyprenyl)benzene-1,4-diol. S-Adenosyl-L-methionine + 2-Methoxy-6-all-trans-polyprenyl-1,4-benzoquinol <=> S-Adenosyl-L-homocysteine + 5-Methoxy-2-methyl-3-(all-trans-polyprenyl)benzene-1,4-diol (R09737, EC 2.1.1.201). Catalysed by demethylmenaquinone methyltransferase / 2-methoxy-6-polyprenyl-1,4-benzoquinol methylase: AX769_19165.
- Demethylmenaquinol => Menaquinol. Demethylmenaquinol + S-Adenosyl-L-methionine <=> Menaquinol + S-Adenosyl-L-homocysteine (R09736, EC 2.1.1.163). Catalysed by demethylmenaquinone methyltransferase / 2-methoxy-6-polyprenyl-1,4-benzoquinol methylase: AX769_19165.
- Phylloquinone => Phylloquinol. Phylloquinone + NADH + H+ <=> Phylloquinol + NAD+ (R03816, EC 1.6.5.2). Catalysed by NAD(P)H dehydrogenase (quinone): AX769_10400, AX769_20615.
- Menaquinone => Menaquinol. Menaquinone + H+ + NADH <=> Menaquinol + NAD+ (R02964, EC 1.6.5.2). Catalysed by NAD(P)H dehydrogenase (quinone): AX769_10400, AX769_20615.
- 2-Polyprenyl-6-methoxy-1,4-benzoquinone + S-Adenosyl-L-methionine <=> 2-Polyprenyl-3-methyl-6-methoxy-1,4-benzoquinone + S-Adenosyl-L-homocysteine (R08774). Catalysed by demethylmenaquinone methyltransferase / 2-methoxy-6-polyprenyl-1,4-benzoquinol methylase: AX769_19165.
